Glycerolipid metabolism - Carassius gibelio (silver crucian carp)
KEGG pathway cgib00561
Organism: Carassius gibelio (silver crucian carp) (Eukaryotes > Animals > Fishes > Cypriniformes)
Genes are placed on KEGG's reference pathway by orthology. The organism may not use every step.
Class: Metabolism > Lipid metabolism

## Triacylglycerol biosynthesis (module M00089, complete in this genome)
Step 1: sn-Glycerol 3-phosphate => 1-Acyl-sn-glycerol 3-phosphate. sn-Glycerol 3-phosphate + Acyl-CoA <=> 1-Acyl-sn-glycerol 3-phosphate + CoA (R00851, EC 2.3.1.15). Catalysed by glycerol-3-phosphate O-acyltransferase 1/2: 127969067, 128025379, gpat2 (128018412); glycerol-3-phosphate O-acyltransferase 3/4: 127942182, 127963806, 127957896, 127966695, 128014608, gpat3 (127986665), 128018350, gpat4 (128020698).
Step 2: 1-Acyl-sn-glycerol 3-phosphate => Phosphatidate. Phosphatidate + CoA <=> 1-Acyl-sn-glycerol 3-phosphate + Acyl-CoA (R02241, EC 2.3.1.51). Catalysed by lysophosphatidate acyltransferase: 127942046, 127986061; lysocardiolipin and lysophospholipid acyltransferase: lclat1 (128025811); lysophospholipid acyltransferase 1/2: mboat2b (127983814), 127933421, mboat2a (127976298), 127938727, mboat1 (128030112); lysophosphatidic acid acyltransferase / lysophosphatidylinositol acyltransferase: 127970639, 127948655, 128026048, 128018530; lysophosphatidiate acyltransferase: 127970070, 128026731.
Step 3: Phosphatidate => 1,2-Diacyl-sn-glycerol. Phosphatidate + H2O <=> 1,2-Diacyl-sn-glycerol + Orthophosphate (R02239, EC 3.1.3.4). Catalysed by phospholipid phosphatase: 127942550, plpp1b (127963387), 127983909, 127953224, ppap2d (127953425), plpp1a (127966667), 127937531, 127938725, plpp2a (127950700), 128021388, plpp2b (127988447), 128019077; phosphatidate phosphatase LPIN: 127951681, 127938075, 127976756, 127959972, 128031446, 128015276, lpin1b (127984396), 128030091; diacylglycerol diphosphate phosphatase / phosphatidate phosphatase: 127966835, plpp4 (127969973), 128021291, 128026715.
Step 4: 1,2-Diacyl-sn-glycerol => Triacylglycerol. Triacylglycerol + CoA <=> 1,2-Diacyl-sn-glycerol + Acyl-CoA (R02251, EC 2.3.1.20). Catalysed by diacylglycerol O-acyltransferase 1: 127979143, dgat1b (127975172), 127935312, 128031080, 128011052; diacylglycerol O-acyltransferase 2: dgat2 (127966903), 127958543, 128021092, 128003400.

## Acylglycerol degradation (module M00098, complete in this genome)
Step 1: Triacylglycerol => 1,2-Diacyl-sn-glycerol. Triacylglycerol + H2O <=> 1,2-Diacyl-sn-glycerol + Fatty acid (R02250, EC 3.1.1.3). Catalysed by bile salt-stimulated lipase: 127941753, cel.2 (127986077); patatin-like phospholipase domain-containing protein 3: 127956748, 127977117, 128013885; patatin-like phospholipase domain-containing protein 2: pnpla2 (128014486); hepatic triacylglycerol lipase: 127947399, lipca (127961249), 128014659; endothelial lipase: lipg (127964156), 128018499.
Step 2: 1,2-Diacyl-sn-glycerol => 1-Acylglycerol. 1,2-Diacyl-sn-glycerol + H2O <=> 1-Acylglycerol + Fatty acid (R02687, EC 3.1.1.3). Catalysed by bile salt-stimulated lipase: 127941753, cel.2; patatin-like phospholipase domain-containing protein 3: 127956748, 127977117, 128013885; patatin-like phospholipase domain-containing protein 2: pnpla2; hepatic triacylglycerol lipase: 127947399, lipca, 128014659; endothelial lipase: lipg, 128018499.
Step 3: 1-Acylglycerol => Glycerol. 1-Acylglycerol + H2O <=> Glycerol + Fatty acid (R01351, EC 3.1.1.23). Catalysed by acylglycerol lipase: mgll (127963591), 128018599; abhydrolase domain-containing protein 16A: 127974818, 128030737.

## Further reactions
- Glycerol => sn-Glycerol 3-phosphate. ATP + Glycerol <=> ADP + sn-Glycerol 3-phosphate (R00847, EC 2.7.1.30). Catalysed by glycerol kinase: 127949649, 128015315.
- 1-Acylglycerol => 1-Acyl-sn-glycerol 3-phosphate. ATP + 1-Acylglycerol <=> ADP + 1-Acyl-sn-glycerol 3-phosphate (R02757, EC 2.7.1.94). Catalysed by acylglycerol kinase: agk (127977325).
- 1-Acylglycerol => 1,2-Diacyl-sn-glycerol. Acyl-CoA + 1-Acylglycerol <=> CoA + 1,2-Diacyl-sn-glycerol (R03755, EC 2.3.1.22). Catalysed by 2-acylglycerol O-acyltransferase 2: 127966890, 128021091, 128011753.
- 1,2-Diacyl-sn-glycerol => Phosphatidate. ATP + 1,2-Diacyl-sn-glycerol <=> ADP + Phosphatidate (R02240, EC 2.7.1.107). Catalysed by diacylglycerol kinase (ATP): si:dkey-172j4.3 (127962052), 127971373, 127964709, 127972622, 127945126, 127965131, dgkb (127972880), dgki (127956803), 127947221, dgke (127959253), 127961122, 127978387, dgkzb (128014581), dgkab (128022642), 128015485, 128016807, 128017150, 128027606, dgkaa (128011838), 128019521, 128019732, 128029088.
- Digalactosyl-diacylglycerol => 1,2-Diacyl-3-beta-D-galactosyl-sn-glycerol. Digalactosyl-diacylglycerol + H2O <=> 1,2-Diacyl-3-beta-D-galactosyl-sn-glycerol + D-Galactose (R04470, EC 3.2.1.22). Catalysed by alpha-galactosidase: gla (127971961), 128027729.
- Triacylglycerol => Fatty acid + 1,2-Diacyl-sn-glycerol. Glycerol + Fatty acid <=> Triacylglycerol (R01350, EC 3.1.1.34). Catalysed by lipoprotein lipase: lplb (127951104), 127943264, lpla (127987964), lpl2a (127988557).
- 1-Acylglycerol => 1,2-Diacyl-sn-glycerol. 2,3-Dehydroacyl-CoA + 1-Acylglycerol <=> CoA + 1,2-Diacyl-sn-glycerol (R03756, EC 2.3.1.22). Catalysed by 2-acylglycerol O-acyltransferase 2: 127966890, 128021091, 128011753.
- Glycerone => Glycerone phosphate. ATP + Glycerone <=> ADP + Glycerone phosphate (R01011, EC 2.7.1.29). Catalysed by triose/dihydroxyacetone kinase / FAD-AMP lyase (cyclizing): tkfc (128017243).
- Glycerol <=> D-Glyceraldehyde. Glycerol + NAD+ <=> D-Glyceraldehyde + NADH + H+ (R01036, EC 1.1.1.21). Catalysed by aldehyde reductase: 127956506, 127975428.
- D-Glyceraldehyde <=> D-Glycerate. D-Glyceraldehyde + NAD+ + H2O <=> D-Glycerate + NADH + H+ (R01752, EC 1.2.1.3). Catalysed by aldehyde dehydrogenase (NAD+): 127941997, 127953696, aldh3a1 (127972709), aldh3a2a (127972710), 127957401, aldh16a1 (127949543), 127985641; aldehyde dehydrogenase family 9 member A1: 127963451, aldh9a1b (127951035), 128018744; aldehyde dehydrogenase family 7 member A1: aldh7a1 (127966182).
- D-Glycerate => 2-Phospho-D-glycerate. D-Glycerate + ATP <=> 2-Phospho-D-glycerate + ADP (R08572, EC 2.7.1.165). Catalysed by glycerate 2-kinase: glyctk (127959993), 128015839.
- Glycerol <=> D-Glyceraldehyde. Glycerol + NADP+ <=> D-Glyceraldehyde + NADPH + H+ (R01041, EC 1.1.1.2, 1.1.1.21). Catalysed by alcohol dehydrogenase (NADP+): 127959817, 128015655, akr1a1a (128001867); aldehyde reductase: 127956506, 127975428.

## Compounds on the reference map, across all species
UDP-glucose; Acyl-CoA; sn-Glycerol 3-phosphate; D-Glucose 1-phosphate; Glycerone phosphate; Glycerol; Fatty acid; Acyl-[acyl-carrier protein]; Glycerone; 3-Phospho-D-glycerate; D-Glycerate; Phosphatidate; Triacylglycerol; D-Glyceraldehyde; 2-Phospho-D-glycerate; 1,2-Diacyl-sn-glycerol; 1-Acyl-sn-glycerol 3-phosphate; 3-Hydroxypropanal; 1-Acylglycerol; Acyl phosphate; Propane-1,3-diol; 1,2-Diacyl-3-beta-D-galactosyl-sn-glycerol; 3-D-Glucosyl-1,2-diacylglycerol; 2-Acyl-3-O-(beta-D-galactosyl)-sn-glycerol; 1,2-Diacyl-3-[3-(alpha-D-N-acetylneuraminyl)-beta-D-galactosyl]-sn-glycerol; 3-beta-D-Galactosyl-sn-glycerol; Digalactosyl-diacylglycerol; Acyl1-monogalactosyl-diacylglycerol; Diglucosyldiacylglycerol; Glycerophosphoglycoglycerolipid; Lipoteichoic acid; 1,2-Diacyl-3-alpha-D-glucosyl-sn-glycerol; alpha-Kojibiosyldiacylglycerol; UDP-6-sulfoquinovose; Sulfoquinovosyldiacylglycerol; Glycerophosphoglycoglycerolipid; Lipoteichoic acid; 1,2-Diacyl-3-O-[beta-D-galactosyl-(1->6)-beta-D-galactosyl]-sn-glycerol

## Modules complete in this genome
- Acylglycerol degradation (M00098)
- Triacylglycerol biosynthesis (M00089)

## Related pathways
- Glycolysis / Gluconeogenesis; Fatty acid degradation; Glycerophospholipid metabolism
